UDP-alpha-D-glucuronate biosynthesis in Monodelphis domestica

Class: Nucleotide-sugar biosynthesis. Proteins placed by automatic annotation (unreviewed entries).

Sub-pathway: UDP-alpha-D-glucuronate from UDP-alpha-D-glucose
Step 1 of 1: UDP-glucose 6-dehydrogenase (EC 1.1.1.22). Genes: UGDH (F7AQE4), ENSMODG00000023905.1 (F7CMH3)
  UDP-alpha-D-glucose + 2 NAD(+) + H2O = UDP-alpha-D-glucuronate + 2 NADH + 3 H(+) [RHEA:23596]
